L-arginine biosynthesis in Nocardia colli

Class: Amino-acid biosynthesis. Proteins placed by automatic annotation (unreviewed entries).

Sub-pathway: N(2)-acetyl-L-ornithine from L-glutamate
Step 1 of 4: amino-acid N-acetyltransferase (EC 2.3.1.1); glutamate N-acetyltransferase (EC 2.3.1.35). Genes: argJ (F3087_45560, A0A5N0DM66)
  L-glutamate + acetyl-CoA = N-acetyl-L-glutamate + CoA + H(+) [RHEA:24292]
  N(2)-acetyl-L-ornithine + L-glutamate = N-acetyl-L-glutamate + L-ornithine [RHEA:15349]
Step 2 of 4: acetylglutamate kinase (EC 2.7.2.8). Genes: argB (F3087_45565, A0A5N0DKJ1)
  N-acetyl-L-glutamate + ATP = N-acetyl-L-glutamyl 5-phosphate + ADP [RHEA:14629]
Step 3 of 4: N-acetyl-gamma-glutamyl-phosphate reductase (EC 1.2.1.38). Genes: argC (F3087_45555, A0A5N0DMD9), argC (F3087_28575, A0A5N0EAU1)
  N-acetyl-L-glutamate 5-semialdehyde + phosphate + NADP(+) = N-acetyl-L-glutamyl 5-phosphate + NADPH + H(+) [RHEA:21588]
Step 4 of 4: acetylornithine transaminase (EC 2.6.1.11). Genes: argD (F3087_45570, A0A5N0DJF6)
  N(2)-acetyl-L-ornithine + 2-oxoglutarate = N-acetyl-L-glutamate 5-semialdehyde + L-glutamate [RHEA:18049]

Sub-pathway: carbamoyl phosphate from bicarbonate
Step 1 of 1: carbamoyl-phosphate synthase (glutamine-hydrolyzing) (EC 6.3.5.5). Genes: carA (F3087_33855, A0A5N0E8T1)
  hydrogencarbonate + L-glutamine + 2 ATP + H2O = carbamoyl phosphate + L-glutamate + 2 ADP + phosphate + 2 H(+) [RHEA:18633]
  L-glutamine + H2O = L-glutamate + NH4(+) [RHEA:15889]
Step 1 of 1: carbamoyl-phosphate synthase (glutamine-hydrolyzing) (EC 6.3.5.5); carbamoyl-phosphate synthase (ammonia) (EC 6.3.4.16). Genes: carB (F3087_33860, A0A5N0E8U7)
  hydrogencarbonate + L-glutamine + 2 ATP + H2O = carbamoyl phosphate + L-glutamate + 2 ADP + phosphate + 2 H(+) [RHEA:18633]
  hydrogencarbonate + NH4(+) + 2 ATP = carbamoyl phosphate + 2 ADP + phosphate + 2 H(+) [RHEA:18029]

Sub-pathway: L-arginine from L-ornithine and carbamoyl phosphate
Step 2 of 3: argininosuccinate synthase (EC 6.3.4.5). Genes: argG (F3087_45590, A0A5N0DL79)
  L-citrulline + L-aspartate + ATP = 2-(N(omega)-L-arginino)succinate + AMP + diphosphate + H(+) [RHEA:10932]
Step 3 of 3: argininosuccinate lyase (EC 4.3.2.1). Genes: argH (F3087_45660, A0A5N0DJD4)
  2-(N(omega)-L-arginino)succinate = fumarate + L-arginine [RHEA:24020]

Not placed at a step:
Other members. Genes: argR (F3087_45580, A0A5N0DKE1)
